Organism: Ligilactobacillus equi DPC 6820. Proteins placed by automatic annotation (unreviewed entries).

Sub-pathway: L-threonine from L-aspartate
Step 1 of 5: aspartate kinase (EC 2.7.2.4). Genes: LEQ_2063 (V7HXV9), LEQ_0307c (V7I051)
  L-aspartate + ATP = 4-phospho-L-aspartate + ADP [RHEA:23776]
Step 3 of 5: homoserine dehydrogenase (EC 1.1.1.3). Genes: LEQ_0486 (V7HZF4)
  L-homoserine + NADP(+) = L-aspartate 4-semialdehyde + NADPH + H(+) [RHEA:15761]
Step 4 of 5: homoserine kinase (EC 2.7.1.39). Genes: thrB (LEQ_0487, V7HWZ5)
  L-homoserine + ATP = O-phospho-L-homoserine + ADP + H(+) [RHEA:13985]

Pathway: L-threonine biosynthesis (amino-acid biosynthesis) in Ligilactobacillus equi DPC 6820.
